Organism: Lignipirellula cremea Pla85 3 4, genome GCF_007751035.1 (Planctomycetota); 31 of 33 orthologous groups of one pathway present.

- RplA, Ribosomal protein L1 (COG0081): Pla8534_RS30605 (WP_145057460.1, 225 aa)
- RplB, Ribosomal protein L2 (COG0090): Pla8534_RS04870 (WP_145049809.1, 287 aa)
- RplC, Ribosomal protein L3 (COG0087): Pla8534_RS04885 (WP_231756655.1, 228 aa)
- RplD, Ribosomal protein L4 (COG0088): Pla8534_RS04880 (WP_145049813.1, 223 aa)
- RplE, Ribosomal protein L5 (COG0094): Pla8534_RS04825 (WP_197443380.1, 186 aa)
- RplF, Ribosomal protein L6P/L9E (COG0097): Pla8534_RS04810 (WP_145049788.1, 181 aa)
- RplI, Ribosomal protein L9 (COG0359): Pla8534_RS02550 (WP_145048999.1, 178 aa)
- RplJ, Ribosomal protein L10 (COG0244): Pla8534_RS30600 (WP_145057458.1, 208 aa)
- RplK, Ribosomal protein L11 (COG0080): Pla8534_RS30610 (WP_145057462.1, 141 aa)
- RplL, Ribosomal protein L7/L12 (COG0222): Pla8534_RS30595 (WP_145057456.1, 136 aa)
- RplM, Ribosomal protein L13 (COG0102): Pla8534_RS07855 (WP_231756551.1, 144 aa)
- RplN, Ribosomal protein L14 (COG0093): Pla8534_RS04835 (WP_145049797.1, 122 aa)
- RplO, Ribosomal protein L15 (COG0200): Pla8534_RS04795 (WP_145049782.1, 171 aa)
- RplP, Ribosomal protein L16/L10AE (COG0197): Pla8534_RS04850 (WP_145049801.1, 138 aa)
- RplQ, Ribosomal protein L17 (COG0203): Pla8534_RS06540 (WP_145050441.1, 219 aa)
- RplR, Ribosomal protein L18 (COG0256): Pla8534_RS04805 (WP_145049786.1, 122 aa)
- RplS, Ribosomal protein L19 (COG0335): Pla8534_RS28810 (WP_145056776.1, 116 aa)
- RplT, Ribosomal protein L20 (COG0292): Pla8534_RS09665 (WP_145052104.1, 118 aa)
- RplU, Ribosomal protein L21 (COG0261): Pla8534_RS15275 (WP_145054027.1, 104 aa)
- RplV, Ribosomal protein L22 (COG0091): Pla8534_RS04860 (WP_145049805.1, 115 aa)
- RplW, Ribosomal protein L23 (COG0089): Pla8534_RS04875 (WP_145049811.1, 108 aa)
- RplX, Ribosomal protein L24 (COG0198): Pla8534_RS04830 (WP_145049796.1, 115 aa)
- RplY, Ribosomal protein L25 (general stress protein Ctc) (COG1825): Pla8534_RS02530 (WP_145048993.1, 207 aa)
- RpmA, Ribosomal protein L27 (COG0211): Pla8534_RS07875 (WP_145051138.1, 83 aa)
- RpmB, Ribosomal protein L28 (COG0227): Pla8534_RS31305 (WP_145057700.1, 87 aa)
- RpmC, Ribosomal protein L29 (COG0255): Pla8534_RS04845 (WP_197443005.1, 70 aa)
- RpmE, Ribosomal protein L31 (COG0254): Pla8534_RS16495 (WP_145054246.1, 86 aa)
- RpmF, Ribosomal protein L32 (COG0333): Pla8534_RS03745 (WP_145049398.1, 61 aa)
- RpmG, Ribosomal protein L33 (COG0267): Pla8534_RS28390 (WP_145056630.1, 54 aa)
- RpmI, Ribosomal protein L35 (COG0291): Pla8534_RS09670 (WP_145052107.1, 67 aa)
- RpmJ, Ribosomal protein L36 (COG0257): Pla8534_RS06565 (WP_145059289.1, 37 aa)
Not found in this genome: RpmD (COG1841), RpmH (COG0230)

Pathway or system: Ribosome 50S subunit.
